A KEGG organism pathway
Organism: Lysinibacillus irui (Prokaryotes > Bacteria > Bacilli > Lysinibacillus)
The steps and any description are KEGG's general ones. This genome's genes are matched to them by orthology.
Only part of this genome's gene assignments is listed here.

## Reaction sequence 1
(1) D-Fructose 6-phosphate => D-Glucosamine 6-phosphate. L-Glutamine + D-Fructose 6-phosphate <=> L-Glutamate + D-Glucosamine 6-phosphate (R00768, EC 2.6.1.16). Catalysed by glutamine---fructose-6-phosphate transaminase (isomerizing): glmS (OU989_21345).
(2) D-Glucosamine 6-phosphate <=> alpha-D-Glucosamine 1-phosphate. alpha-D-Glucosamine 1-phosphate <=> D-Glucosamine 6-phosphate (R02060, EC 5.4.2.10). Catalysed by phosphoglucosamine mutase: glmM (OU989_21355).
(3) alpha-D-Glucosamine 1-phosphate => N-Acetyl-alpha-D-glucosamine 1-phosphate. Acetyl-CoA + alpha-D-Glucosamine 1-phosphate <=> CoA + N-Acetyl-alpha-D-glucosamine 1-phosphate (R05332, EC 2.3.1.157). Catalysed by bifunctional UDP-N-acetylglucosamine pyrophosphorylase / glucosamine-1-phosphate N-acetyltransferase: glmU (OU989_00370).
(4) N-Acetyl-alpha-D-glucosamine 1-phosphate => UDP-N-acetyl-alpha-D-glucosamine. UTP + N-Acetyl-alpha-D-glucosamine 1-phosphate <=> Diphosphate + UDP-N-acetyl-alpha-D-glucosamine (R00416, EC 2.7.7.23). Catalysed by bifunctional UDP-N-acetylglucosamine pyrophosphorylase / glucosamine-1-phosphate N-acetyltransferase: glmU.
(5) UDP-N-acetyl-alpha-D-glucosamine => UDP-N-acetyl-3-(1-carboxyvinyl)-D-glucosamine. Phosphoenolpyruvate + UDP-N-acetyl-alpha-D-glucosamine <=> UDP-N-acetyl-3-(1-carboxyvinyl)-D-glucosamine + Orthophosphate (R00660, EC 2.5.1.7). Catalysed by UDP-N-acetylglucosamine 1-carboxyvinyltransferase: OU989_02485, murA (OU989_02650).
(6) UDP-N-acetyl-3-(1-carboxyvinyl)-D-glucosamine => UDP-N-acetylmuramate. UDP-N-acetylmuramate + NAD+ <=> UDP-N-acetyl-3-(1-carboxyvinyl)-D-glucosamine + NADH + H+ (R03191, EC 1.3.1.98). Catalysed by UDP-N-acetylmuramate dehydrogenase: murB (OU989_20235). Alternatively: UDP-N-acetylmuramate + NADP+ <=> UDP-N-acetyl-3-(1-carboxyvinyl)-D-glucosamine + NADPH + H+ (R03192, EC 1.3.1.98). Catalysed by UDP-N-acetylmuramate dehydrogenase: murB.

## Further reactions
alpha-D-Glucose 6-phosphate <=> D-Glucose 1-phosphate. D-Glucose 1-phosphate <=> alpha-D-Glucose 6-phosphate (R00959, EC 5.4.2.2). Catalysed by phosphoglucomutase: OU989_03065.
D-Glucosamine 6-phosphate => D-Fructose 6-phosphate. D-Glucosamine 6-phosphate + H2O <=> D-Fructose 6-phosphate + Ammonia (R00765, EC 3.5.99.6). Catalysed by glucosamine-6-phosphate deaminase: OU989_08565, nagB (OU989_18840).
UDP-N-acetyl-alpha-D-glucosamine <=> UDP-N-acetyl-D-mannosamine (R00420, EC 5.1.3.14). Catalysed by UDP-N-acetylglucosamine 2-epimerase (non-hydrolysing): wecB (OU989_02595).
N-Acetyl-D-glucosamine 6-phosphate => D-Glucosamine 6-phosphate. N-Acetyl-D-glucosamine 6-phosphate + H2O <=> D-Glucosamine 6-phosphate + Acetate (R02059, EC 3.5.1.25). Catalysed by N-acetylglucosamine-6-phosphate deacetylase: nagA (OU989_08555).
N-Acetyl-D-glucosamine => N-Acetyl-D-glucosamine 6-phosphate. Protein N(pi)-phospho-L-histidine + N-Acetyl-D-glucosamine <=> Protein histidine + N-Acetyl-D-glucosamine 6-phosphate (R05199, EC 2.7.1.193). Catalysed by N-acetylglucosamine PTS system EIICBA or EIICB component: nagE (OU989_08550).
Chitobiose => N-Acetyl-D-glucosamine. Chitobiose + H2O <=> 2 N-Acetyl-D-glucosamine (R00022, EC 3.2.1.52). Catalysed by beta-N-acetylhexosaminidase: nagZ (OU989_09000).
N-Acetylmuramic acid 6-phosphate <=> N-Acetyl-D-glucosamine 6-phosphate. (R)-Lactate + N-Acetyl-D-glucosamine 6-phosphate <=> N-Acetylmuramic acid 6-phosphate + H2O (R08555, EC 4.2.1.126). Catalysed by N-acetylmuramic acid 6-phosphate etherase: murQ (OU989_01420).
alpha-D-Glucose 6-phosphate <=> beta-D-Fructose 6-phosphate (R02740, EC 5.3.1.9). Catalysed by glucose-6-phosphate isomerase: OU989_03060.
alpha-D-Glucose 6-phosphate <=> D-Fructose 6-phosphate (R13199, EC 5.3.1.9). Catalysed by glucose-6-phosphate isomerase: OU989_03060.
D-Glucose 1-phosphate => dTDP-glucose. dTTP + D-Glucose 1-phosphate <=> Diphosphate + dTDP-glucose (R02328, EC 2.7.7.24). Catalysed by glucose-1-phosphate thymidylyltransferase: rfbA (OU989_02970).
D-Fructose => D-Fructose 6-phosphate. ATP + D-Fructose <=> ADP + D-Fructose 6-phosphate (R00760, EC 2.7.1.4). Catalysed by fructokinase: OU989_00735, OU989_07950.

This pathway is Amino sugar and nucleotide sugar metabolism - Lysinibacillus irui.
KEGG pathway liu00520
Class: Metabolism > Glycan biosynthesis and metabolism

## Modules complete in this genome
UDP-GlcNAc biosynthesis, prokaryotes, Fru-6P => UDP-GlcNAc (M00909)
UDP-MurNAc biosynthesis, Fru-6P => UDP-MurNAc (M00995)
